L-arginine biosynthesis in Kocuria rosea subsp. polaris

Class: Amino-acid biosynthesis. Proteins placed by automatic annotation (unreviewed entries).

Sub-pathway: N(2)-acetyl-L-ornithine from L-glutamate
Step 1 of 4: amino-acid N-acetyltransferase (EC 2.3.1.1); glutamate N-acetyltransferase (EC 2.3.1.35). Genes: argJ (GY22_15120, A0A0A6VN60)
  L-glutamate + acetyl-CoA = N-acetyl-L-glutamate + CoA + H(+) [RHEA:24292]
  N(2)-acetyl-L-ornithine + L-glutamate = N-acetyl-L-glutamate + L-ornithine [RHEA:15349]
Step 2 of 4: acetylglutamate kinase (EC 2.7.2.8). Genes: argB (GY22_15115, A0A0A6VP74)
  N-acetyl-L-glutamate + ATP = N-acetyl-L-glutamyl 5-phosphate + ADP [RHEA:14629]
Step 3 of 4: N-acetyl-gamma-glutamyl-phosphate reductase (EC 1.2.1.38). Genes: argC (GY22_15125, A0A0A6YAU7)
  N-acetyl-L-glutamate 5-semialdehyde + phosphate + NADP(+) = N-acetyl-L-glutamyl 5-phosphate + NADPH + H(+) [RHEA:21588]

Sub-pathway: carbamoyl phosphate from bicarbonate
Step 1 of 1: carbamoyl-phosphate synthase (glutamine-hydrolyzing) (EC 6.3.5.5). Genes: carA (GY22_13165, A0A0A6VQA3)
  hydrogencarbonate + L-glutamine + 2 ATP + H2O = carbamoyl phosphate + L-glutamate + 2 ADP + phosphate + 2 H(+) [RHEA:18633]
  L-glutamine + H2O = L-glutamate + NH4(+) [RHEA:15889]
Step 1 of 1: carbamoyl-phosphate synthase (glutamine-hydrolyzing) (EC 6.3.5.5); carbamoyl-phosphate synthase (ammonia) (EC 6.3.4.16). Genes: carB (GY22_13160, A0A0A6VP36)
  hydrogencarbonate + L-glutamine + 2 ATP + H2O = carbamoyl phosphate + L-glutamate + 2 ADP + phosphate + 2 H(+) [RHEA:18633]
  hydrogencarbonate + NH4(+) + 2 ATP = carbamoyl phosphate + 2 ADP + phosphate + 2 H(+) [RHEA:18029]

Sub-pathway: L-arginine from L-ornithine and carbamoyl phosphate
Step 2 of 3: argininosuccinate synthase (EC 6.3.4.5). Genes: argG (GY22_15080, A0A0A6VP66)
  L-citrulline + L-aspartate + ATP = 2-(N(omega)-L-arginino)succinate + AMP + diphosphate + H(+) [RHEA:10932]
Step 3 of 3: argininosuccinate lyase (EC 4.3.2.1). Genes: argH (GY22_15075, A0A0A6VMY5)
  2-(N(omega)-L-arginino)succinate = fumarate + L-arginine [RHEA:24020]

Not placed at a step:
Other members. Genes: argR (GY22_15100, A0A0A6VPZ0)
